Organism: Triticum turgidum
Source: MapMan bin assignment (PLAZA 5.0)

Genes assigned to this bin (3):
- TRITD1Av1G137630
- TRITD2Av1G041590
- TRITD2Bv1G056060

MapMan bin: Protein homeostasis > protein quality control > Hsp60 chaperone system > Hsp60-co-chaperone (Hsp10)
Identifier: 19.1.7.3
Parent bin: Protein homeostasis > protein quality control > Hsp60 chaperone system
